AGORA2 Auritidibacter ignavus IMMIB L 1656: Fructose and mannose metabolism
Organism: Auritidibacter ignavus IMMIB L 1656
5 reactions and 6 genes.

1. D-Fructose 1-Phosphate D-Glyceraldehyde-3-Phosphate-Lyase, EC 4.1.2.13
   D-Fructose 1-phosphate <=> Dihydroxyacetone phosphate + D-Glyceraldehyde  (cytosol)
   Genes: Auritidibacter_ignavus_IMMIB_L_1656__.RAST.CDS.979
   Rhea 30854; KEGG R02568; MetaNetX MNXR99460

2. Hexokinase (D-Fructose:ATP), EC 2.7.1.1, 2.7.1.4
   ATP + D-Fructose => ADP + D-Fructose 6-phosphate + H+  (cytosol)
   Genes: Auritidibacter_ignavus_IMMIB_L_1656__.RAST.CDS.1980
   KEGG R00867; MetaNetX MNXR100614

3. Mannose-6-Phosphate Isomerase, EC 5.3.1.8
   D-Mannose 6-phosphate <=> D-Fructose 6-phosphate  (cytosol)
   Genes: Auritidibacter_ignavus_IMMIB_L_1656__.RAST.CDS.1186
   KEGG R01819; MetaNetX MNXR101382

4. Mannose-1-Phosphate Guanylyltransferase (GDP), EC 2.7.7.22
   GDP + H+ + D-Mannose 1-phosphate => GDP-alpha-D-mannose(2-) + phosphate  (cytosol)
   Genes: Auritidibacter_ignavus_IMMIB_L_1656__.RAST.CDS.1504
   Rhea 12908; KEGG R00883; MetaNetX MNXR101376

5. Phosphomannomutase, EC 5.4.2.8
   D-Mannose 1-phosphate <=> D-Mannose 6-phosphate  (cytosol)
   Genes: Auritidibacter_ignavus_IMMIB_L_1656__.RAST.CDS.1488 or Auritidibacter_ignavus_IMMIB_L_1656__.RAST.CDS.767
   Rhea 11143; KEGG R01818; MetaNetX MNXR101729